RNA processing > pre-mRNA splicing > U2-type-intron-specific major spliceosome > U2 small nuclear ribonucleoprotein particle (snRNP) > splicing factor 3B complex > component SF3B6
Cenchrus purpureus, MapMan bin assignment (PLAZA 5.0)

Identifier: 16.2.1.2.4.6
Parent bin: RNA processing > pre-mRNA splicing > U2-type-intron-specific major spliceosome > U2 small nuclear ribonucleoprotein particle (snRNP) > splicing factor 3B complex

Genes assigned to this bin (3):
- GWHGAORA020202
- GWHGAORA020219
- GWHGAORA050420
